A KEGG organism pathway
Organism: Thermococcus pacificus (Prokaryotes > Archaea > Methanobacteriota > Thermococcus)
Projected from a reference pathway through KEGG orthologs, so not all of it need apply to this organism.

Reaction sequence 1:
Step 1: alpha-D-Galactose => alpha-D-Galactose 1-phosphate. ATP + alpha-D-Galactose <=> ADP + alpha-D-Galactose 1-phosphate (R01092, EC 2.7.1.6). Catalysed by galactokinase: A3L08_08155.
Step 2: alpha-D-Galactose 1-phosphate <=> UDP-alpha-D-galactose. UDP-glucose + alpha-D-Galactose 1-phosphate <=> D-Glucose 1-phosphate + UDP-alpha-D-galactose (R00955, EC 2.7.7.12). Catalysed by UDPglucose--hexose-1-phosphate uridylyltransferase: A3L08_08135.

Further reactions:
  UDP-alpha-D-galactose <=> UDP-glucose. UDP-glucose <=> UDP-alpha-D-galactose (R00291, EC 5.1.3.2). Catalysed by UDP-glucose 4-epimerase: A3L08_02965, A3L08_08465.
  Lactose => alpha-D-Glucose + D-Galactose. Lactose + H2O <=> alpha-D-Glucose + D-Galactose (R01678, EC 3.2.1.23). Catalysed by beta-galactosidase: A3L08_06935, A3L08_06980.
  Galactan => D-Galactose. Galactan + H2O <=> D-Galactose + Galactan (R01105, EC 3.2.1.23). Catalysed by beta-galactosidase: A3L08_06935, A3L08_06980.
  D-Glucose 1-phosphate <=> UDP-glucose. UTP + D-Glucose 1-phosphate <=> Diphosphate + UDP-glucose (R00289, EC 2.7.7.9). Catalysed by UTP--glucose-1-phosphate uridylyltransferase: A3L08_02305.
  D-Glucose 1-phosphate <=> alpha-D-Glucose 6-phosphate (R00959, EC 5.4.2.2). Catalysed by phosphomannomutase / phosphoglucomutase: A3L08_05175.

Name of this pathway: Galactose metabolism - Thermococcus pacificus
KEGG pathway tpaf00052
Class: Metabolism > Carbohydrate metabolism

Modules complete in this genome:
  UDP-Gal biosynthesis, Gal => UDP-Gal (M00554)
